Organism: Oryza alta
Source: MapMan bin assignment (PLAZA 5.0)

Genes assigned to this bin (7):
GWHGAZTO054501, GWHGAZTO092800, GWHGAZTO083746, GWHGAZTO074350, GWHGAZTO045298, GWHGAZTO024177, GWHGAZTO034851

MapMan bin: RNA biosynthesis > RNA polymerase II-dependent transcription > transcription co-activation > MEDIATOR complex > other components > component MED26
Identifier: 15.3.4.4.5.2
Parent bin: RNA biosynthesis > RNA polymerase II-dependent transcription > transcription co-activation > MEDIATOR complex > other components
